Multi-process regulation > phosphatidylinositol and inositol phosphate system
Spirodela polyrhiza, MapMan bin assignment (PLAZA 5.0)

Identifier: 27.5
Parent bin: Multi-process regulation
Child terms with annotated genes: Multi-process regulation > phosphatidylinositol and inositol phosphate system > biosynthesis (32); Multi-process regulation > phosphatidylinositol and inositol phosphate system > degradation (21)

Multi-process regulation > phosphatidylinositol and inositol phosphate system > biosynthesis (32):
Spipo0G0034600 Spipo7G0049200 Spipo2G0021400 Spipo9G0043700 Spipo20G0028300 Spipo30G0005100 Spipo20G0015300 Spipo13G0013100 Spipo19G0030800 Spipo14G0027200 Spipo17G0006800 Spipo2G0107600 Spipo7G0055700 Spipo3G0062200 Spipo15G0023300 Spipo19G0014700 Spipo10G0038500 Spipo2G0059600 Spipo26G0028000 Spipo25G0018100 Spipo15G0025200 Spipo20G0006500 Spipo7G0041300 Spipo6G0046900 Spipo16G0041800
Spipo9G0022900 Spipo4G0013100 Spipo15G0031800 Spipo25G0009900 Spipo0G0170700 Spipo11G0010100 Spipo4G0007200

Multi-process regulation > phosphatidylinositol and inositol phosphate system > degradation (21):
Spipo0G0010900, Spipo0G0034000, Spipo0G0039600, Spipo14G0005800, Spipo15G0038700, Spipo15G0038900, Spipo15G0039000, Spipo19G0007800, Spipo1G0056600, Spipo20G0008300, Spipo23G0035400, Spipo2G0031500, Spipo2G0074300, Spipo2G0093300, Spipo3G0058700, Spipo3G0091200, Spipo4G0005500, Spipo6G0066100, Spipo7G0040300, Spipo7G0053500, Spipo9G0004100
